L-threonine biosynthesis in Veillonella denticariosi JCM 15641

Class: Amino-acid biosynthesis. Proteins placed by automatic annotation (unreviewed entries).

Sub-pathway: L-threonine from L-aspartate
Step 1 of 5: aspartate kinase (EC 2.7.2.4). Genes: VEHSUH05_08015 (A0A2S7Z7T4)
  L-aspartate + ATP = 4-phospho-L-aspartate + ADP [RHEA:23776]
Step 2 of 5: aspartate-semialdehyde dehydrogenase (EC 1.2.1.11). Genes: asd (VEHSUH05_07060, A0A2S7Z749)
  L-aspartate 4-semialdehyde + phosphate + NADP(+) = 4-phospho-L-aspartate + NADPH + H(+) [RHEA:24284]
Step 3 of 5: homoserine dehydrogenase (EC 1.1.1.3). Genes: VEHSUH05_06910 (A0A2S7Z771)
  L-homoserine + NADP(+) = L-aspartate 4-semialdehyde + NADPH + H(+) [RHEA:15761]
Step 4 of 5: homoserine kinase (EC 2.7.1.39). Genes: thrB (VEHSUH05_06915, A0A2S7Z8L2)
  L-homoserine + ATP = O-phospho-L-homoserine + ADP + H(+) [RHEA:13985]
